Organism: Anthoceros agrestis
Source: MapMan bin assignment (PLAZA 5.0)

Genes assigned to this bin (1):
- AagrBONN_evm.TU.Sc2ySwM_344.2170

MapMan bin: Protein modification > targeting peptide maturation > endomembrane system > gamma secretase complex > component APH1
Identifier: 18.11.1.5.4
Parent bin: Protein modification > targeting peptide maturation > endomembrane system > gamma secretase complex
